L-cysteine biosynthesis in Flagellimonas hadalis

Class: Amino-acid biosynthesis. Proteins placed by automatic annotation (unreviewed entries).

Sub-pathway: L-cysteine from L-serine
Step 2 of 2: cysteine synthase (EC 2.5.1.47). Genes: cysM (FOT42_001800, A0A5N5IY94)
  O-acetyl-L-serine + hydrogen sulfide = L-cysteine + acetate [RHEA:14829]
